EMBL GEMs Aurantimonas manganoxydans SI85 9A1: Transport, Outer Membrane
Organism: Aurantimonas manganoxydans SI85 9A1
11 reactions and 2 genes.
The model file names no subsystems; reactions are grouped by the subsystem or pathway that their identifiers have in BiGG, VMH, KEGG or MetaCyc, so a group may be only a fragment of its pathway.

1. Ketogluconate transport via diffusion  extracellular to periplasm (2DHGLCNtex)
   2-Dehydro-D-gluconate [extracellular space] <=> 2-Dehydro-D-gluconate [periplasm]

2. 3-methylbutanoic acid transport via diffusion (extracellular to periplasm) (3MBtex)
   3-Methylbutanoic acid [extracellular space] <=> 3-Methylbutanoic acid [periplasm]
   Genes: WP_009211190.1

3. 4-Hydroxybenzoate transport (extracellular) (4HBZtex)
   4-Hydroxybenzoate [extracellular space] <=> 4-Hydroxybenzoate [periplasm]
   Genes: WP_009211190.1

4. Arsenate transporter (extracellular to periplasm) (ASO4tex)
   Arsenate [extracellular space] <=> Arsenate [periplasm]
   Genes: WP_009211190.1

5. Butanol transport via diffusion (extracellular to periplasm) (BTOHtex)
   Butanol [extracellular space] <=> Butanol [periplasm]
   Genes: WP_009211190.1

6. Fe-enterobactin transport via ton system (extracellular) (FEENTERtonex)
   Fe-enterobactin [extracellular space] + H+ [periplasm] => H+ [cytosol] + Fe-enterobactin [periplasm]

7. Guanine transport via diffusion (extracellular to periplasm) (GUAtex)
   Guanine [extracellular space] <=> Guanine [periplasm]
   Genes: WP_009211190.1

8. 4-hydroxyphenylacetate transport via diffusion (extracellular to periplasm) (HPAtex)
   4-Hydroxyphenylacetate [extracellular space] <=> 4-Hydroxyphenylacetate [periplasm]
   Genes: WP_009208650.1

9. KDO(2)-lipid IV A transport via vector (periplasm to extracellular) (K2L4Atex)
   KDO(2)-lipid IV(A) [periplasm] => KDO(2)-lipid IV(A) [extracellular space]

10. Oxalate:Formate antiporter (extracellular to periplasm) (OXFOtex)
   Oxalate [extracellular space] <=> Oxalate [periplasm]
   Genes: WP_009211190.1

11. Toluene  outer membrane porin transport (TOLtex)
   Toluene [extracellular space] <=> Toluene [periplasm]
   Genes: WP_009211190.1